Organism: Bifidobacterium oedipodis. Proteins placed by automatic annotation (unreviewed entries).

Sub-pathway: FAD from FMN
Step 1 of 1: FAD synthase (EC 2.7.7.2); riboflavin kinase (EC 2.7.1.26). Genes: G1C95_2301 (A0A7Y0ESC8)
  FMN + ATP + H(+) = FAD + diphosphate [RHEA:17237]
  riboflavin + ATP = FMN + ADP + H(+) [RHEA:14357]

Pathway: FAD biosynthesis (cofactor biosynthesis) in Bifidobacterium oedipodis.
